Organism: Panacibacter ginsenosidivorans Gsoil1550, genome GCF_007971225.1 (Bacteroidota); 22 of 26 orthologous groups of one pathway present.

- AlaS, Alanyl-tRNA synthetase (COG0013; EC 6.1.1.7): FRZ67_RS10160 (WP_147189443.1, 918 aa)
  tRNA(Ala) + L-alanine + ATP = L-alanyl-tRNA(Ala) + AMP + diphosphate
- AsnS, Aspartyl/asparaginyl-tRNA synthetase (COG0017; EC 6.1.1.22): FRZ67_RS12880 (WP_147189957.1, 482 aa)
  tRNA(Asn) + L-asparagine + ATP = L-asparaginyl-tRNA(Asn) + AMP + diphosphate + H(+)
- ArgS, Arginyl-tRNA synthetase (COG0018; EC 6.1.1.19): FRZ67_RS02515 (WP_147188033.1, 593 aa)
  tRNA(Arg) + L-arginine + ATP = L-arginyl-tRNA(Arg) + AMP + diphosphate
- AspS, Aspartyl-tRNA synthetase (COG0173; EC 6.1.1.12): FRZ67_RS15880 (WP_147191007.1, 609 aa)
  tRNA(Asp) + L-aspartate + ATP = L-aspartyl-tRNA(Asp) + AMP + diphosphate
- CysS, Cysteinyl-tRNA synthetase (COG0215; EC 6.1.1.16): FRZ67_RS12590 (WP_147189905.1, 501 aa)
  tRNA(Cys) + L-cysteine + ATP = L-cysteinyl-tRNA(Cys) + AMP + diphosphate
- GatA, Asp-tRNAAsn/Glu-tRNAGln amidotransferase A subunit or related amidase (COG0154; EC 6.3.5.7): FRZ67_RS09990 (WP_147189411.1, 477 aa), FRZ67_RS23100 (WP_147192924.1, 537 aa)
  L-glutamyl-tRNA(Gln) + L-glutamine + ATP + H2O = L-glutaminyl-tRNA(Gln) + L-glutamate + ADP + phosphate + H(+)
- GatB, Asp-tRNAAsn/Glu-tRNAGln amidotransferase B subunit (COG0064): FRZ67_RS14675 (WP_147190546.1, 481 aa)
- GatC, Asp-tRNAAsn/Glu-tRNAGln amidotransferase C subunit (COG0721): FRZ67_RS06510 (WP_147188765.1, 96 aa)
- GRS1, Glycyl-tRNA synthetase (COG0423; EC 6.1.1.14): FRZ67_RS12605 (WP_317131420.1, 490 aa)
  tRNA(Gly) + glycine + ATP = glycyl-tRNA(Gly) + AMP + diphosphate
- HisS, Histidyl-tRNA synthetase (COG0124; EC 6.1.1.21): FRZ67_RS17385 (WP_147191597.1, 454 aa)
  tRNA(His) + L-histidine + ATP = L-histidyl-tRNA(His) + AMP + diphosphate + H(+)
- IleS, Isoleucyl-tRNA synthetase (COG0060; EC 6.1.1.5): FRZ67_RS10770 (WP_147189561.1, 1129 aa)
  tRNA(Ile) + L-isoleucine + ATP = L-isoleucyl-tRNA(Ile) + AMP + diphosphate
- LeuS, Leucyl-tRNA synthetase (COG0495; EC 6.1.1.4): FRZ67_RS16410 (WP_147193249.1, 967 aa)
  tRNA(Leu) + L-leucine + ATP = L-leucyl-tRNA(Leu) + AMP + diphosphate
- LysU, Lysyl-tRNA synthetase (class II) (COG1190; EC 6.1.1.6): FRZ67_RS14450 (WP_147190460.1, 507 aa)
  tRNA(Lys) + L-lysine + ATP = L-lysyl-tRNA(Lys) + AMP + diphosphate
- MetG, Methionyl-tRNA synthetase (COG0143; EC 6.1.1.10): FRZ67_RS03815 (WP_147188261.1, 701 aa)
  tRNA(Met) + L-methionine + ATP = L-methionyl-tRNA(Met) + AMP + diphosphate
- PheS, Phenylalanyl-tRNA synthetase alpha subunit (COG0016; EC 6.1.1.20): FRZ67_RS15160 (WP_147190747.1, 343 aa)
  tRNA(Phe) + L-phenylalanine + ATP = L-phenylalanyl-tRNA(Phe) + AMP + diphosphate + H(+)
- PheT, Phenylalanyl-tRNA synthetase beta subunit (COG0072; EC 6.1.1.20): FRZ67_RS07715 (WP_147188994.1, 808 aa)
  tRNA(Phe) + L-phenylalanine + ATP = L-phenylalanyl-tRNA(Phe) + AMP + diphosphate + H(+)
- ProS, Prolyl-tRNA synthetase (COG0442; EC 6.1.1.15): FRZ67_RS07340 (WP_147188920.1, 491 aa)
  tRNA(Pro) + L-proline + ATP = L-prolyl-tRNA(Pro) + AMP + diphosphate
- SerS, Seryl-tRNA synthetase (COG0172; EC 6.1.1.11): FRZ67_RS10715 (WP_147189550.1, 424 aa)
  (1) tRNA(Ser) + L-serine + ATP = L-seryl-tRNA(Ser) + AMP + diphosphate + H(+). (2) tRNA(Sec) + L-serine + ATP = L-seryl-tRNA(Sec) + AMP + diphosphate + H(+)
- TrpS, Tryptophanyl-tRNA synthetase (COG0180; EC 6.1.1.2): FRZ67_RS22255 (WP_147192762.1, 333 aa)
  tRNA(Trp) + L-tryptophan + ATP = L-tryptophyl-tRNA(Trp) + AMP + diphosphate + H(+)
- TyrS, Tyrosyl-tRNA synthetase (COG0162; EC 6.1.1.1): FRZ67_RS02835 (WP_147188091.1, 425 aa)
  tRNA(Tyr) + L-tyrosine + ATP = L-tyrosyl-tRNA(Tyr) + AMP + diphosphate + H(+)
- ThrS, Threonyl-tRNA synthetase (COG0441; EC 6.1.1.3): FRZ67_RS05040 (WP_147188495.1, 644 aa)
  tRNA(Thr) + L-threonine + ATP = L-threonyl-tRNA(Thr) + AMP + diphosphate + H(+)
- ValS, Valyl-tRNA synthetase (COG0525; EC 6.1.1.9): FRZ67_RS01425 (WP_147187829.1, 874 aa)
  tRNA(Val) + L-valine + ATP = L-valyl-tRNA(Val) + AMP + diphosphate
Not found in this genome: GlyS (COG0751), GlyQ (COG0752), LysS (COG1384), SepRS (COG2024)

Pathway or system: Aminoacyl-tRNA synthetases.
